Photosynthesis > photophosphorylation > linear electron flow > ferredoxin-NADP reductase (FNR) activity
Cardamine hirsuta, MapMan bin assignment (PLAZA 5.0)

Identifier: 1.1.5.2
Parent bin: Photosynthesis > photophosphorylation > linear electron flow
Child terms with annotated genes: Photosynthesis > photophosphorylation > linear electron flow > ferredoxin-NADP reductase (FNR) activity > ferredoxin-NADP oxidoreductase (2); Photosynthesis > photophosphorylation > linear electron flow > ferredoxin-NADP reductase (FNR) activity > FNR membrane-tethering (2); Photosynthesis > photophosphorylation > linear electron flow > ferredoxin-NADP reductase (FNR) activity > FNR-regulatory protein (LIR1) (1)

Photosynthesis > photophosphorylation > linear electron flow > ferredoxin-NADP reductase (FNR) activity > ferredoxin-NADP oxidoreductase (2):
- CARHR020500
- CARHR281540

Photosynthesis > photophosphorylation > linear electron flow > ferredoxin-NADP reductase (FNR) activity > FNR membrane-tethering (2):
CARHR094330, CARHR249260

Photosynthesis > photophosphorylation > linear electron flow > ferredoxin-NADP reductase (FNR) activity > FNR-regulatory protein (LIR1) (1):
- CARHR147760
